EMBL GEMs Corynebacterium uterequi DSM 45634: Glycolysis / Gluconeogenesis
Organism: Corynebacterium uterequi DSM 45634
20 reactions and 23 genes.
The model file names no subsystems; reactions are grouped by the subsystem or pathway that their identifiers have in BiGG, VMH, KEGG or MetaCyc, so a group may be only a fragment of its pathway.

- D-Glycerate 2-phosphate <-> H2O + Phosphoenolpyruvate in the cytosol. Enolase (EC 4.2.1.11), encoded by WP_047259277.1.
- ADP + H+ + Phosphoenolpyruvate -> ATP + Pyruvate in the cytosol. Pyruvate kinase (EC 2.7.1.40), encoded by WP_047259831.1 or WP_047260371.1.
- L-Lactate + NAD+ <-> H+ + NADH + Pyruvate in the cytosol. L-lactate dehydrogenase (EC 1.1.1.27), encoded by WP_047260372.1.
- CoA + NAD+ + Pyruvate -> Acetyl-CoA + CO2 + NADH in the cytosol. Pyruvate dehydrogenase (EC 2.3.1.12), encoded by WP_047258869.1 and WP_047259909.1 and WP_047259940.1.
- D-Fructose 1,6-bisphosphate <-> Dihydroxyacetone phosphate + Glyceraldehyde 3-phosphate in the cytosol. Fructose-bisphosphate aldolase (EC 4.1.2.13), encoded by WP_047260242.1.
- Dihydroxyacetone phosphate <-> Glyceraldehyde 3-phosphate in the cytosol. Triose-phosphate isomerase (EC 5.3.1.1), encoded by WP_047259621.1.
- Glyceraldehyde 3-phosphate + NAD+ + Phosphate <-> 3-Phospho-D-glyceroyl phosphate + H+ + NADH in the cytosol. Glyceraldehyde-3-phosphate dehydrogenase (EC 1.2.1.59), encoded by WP_047259623.1.
- 3-Phospho-D-glycerate + ATP <-> 3-Phospho-D-glyceroyl phosphate + ADP in the cytosol. Phosphoglycerate kinase (EC 2.7.2.3), encoded by WP_047259622.1.
- D-Fructose 1,6-bisphosphate + H2O -> D-Fructose 6-phosphate + Phosphate in the cytosol. Fructose-bisphosphatase (EC 3.1.3.11), encoded by WP_047259303.1.
- D-Glucose 6-phosphate <-> D-Fructose 6-phosphate in the cytosol. Glucose-6-phosphate isomerase (EC 5.3.1.9), encoded by WP_047259223.1.
- NAD+ + Dihydrolipolprotein -> H+ + NADH + Lipoylprotein in the cytosol. Glycine-cleavage complex (EC 1.8.1.4), no gene assigned.
- ATP + D-Glucose -> ADP + D-Glucose 6-phosphate + H+ in the cytosol. Hexokinase (D-glucose:ATP) (EC 2.7.1.2), encoded by WP_047259896.1 or WP_047260170.1.
- GTP + Oxaloacetate -> CO2 + GDP + Phosphoenolpyruvate in the cytosol. PEPCK re (EC 4.1.1.32), encoded by WP_047260327.1.
- D-Glycerate 2-phosphate <-> 3-Phospho-D-glycerate in the cytosol. Phosphoglycerate mutase (EC 5.4.2.12), encoded by WP_047258883.1 or WP_047259935.1 or WP_047259996.1.
- Glycogen -> Branching glycogen in the cytosol. 1,4-alpha-glucan branching enzyme (glycogen -> bglycogen) (EC 2.4.1.18), encoded by WP_047259401.1.
- Branching glycogen + Phosphate -> D-Glucose 1-phosphate in the cytosol. Glycogen phosphorylase (EC 2.4.1.1), encoded by WP_082121306.1.
- ATP + D-Glucose 1-phosphate + H+ -> ADPglucose + Diphosphate in the cytosol. Glucose-1-phosphate adenylyltransferase (EC 2.7.7.27), encoded by WP_047259335.1.
- ADPglucose -> ADP + Glycogen + H+ in the cytosol. Glycogen synthase (ADPGlc) (EC 2.4.1.21), no gene assigned.
- Glycogen + Phosphate -> D-Glucose 1-phosphate in the cytosol. Glycogen phosphorylase, encoded by WP_047259401.1 or WP_082121306.1.
- Branching glycogen -> Glycogen in the cytosol. Glycogen debranching enzyme (bglycogen -> glycogen) (EC 2.4.1.18), encoded by WP_047259841.1.